A KEGG organism pathway
Organism: Thiocapsa bogorovii (Prokaryotes > Bacteria > other Gammaproteobacteria > Thiocapsa)
Derived from the reference map by orthology, which does not show that the pathway is active here.

[Reactions]
* 2,5-Dichloro-carboxymethylenebut-2-en-4-olide => 2,5-Dichloro-4-oxohex-2-enedioate. 2,5-Dichloro-carboxymethylenebut-2-en-4-olide + H2O <=> 2,5-Dichloro-4-oxohex-2-enedioate (R06835, EC 3.1.1.45). Catalysed by carboxymethylenebutenolidase: LT988_10840.
* cis-2-Chloro-4-carboxymethylenebut-2-en-1,4-olide => 2-Chloromaleylacetate. cis-2-Chloro-4-carboxymethylenebut-2-en-1,4-olide + H2O <=> 2-Chloromaleylacetate (R05511, EC 3.1.1.45). Catalysed by carboxymethylenebutenolidase: LT988_10840.
* trans-4-Carboxymethylenebut-2-en-4-olide => 2-Maleylacetate. trans-4-Carboxymethylenebut-2-en-4-olide + H2O <=> 2-Maleylacetate (R06838, EC 3.1.1.45). Catalysed by carboxymethylenebutenolidase: LT988_10840.
* cis-4-Carboxymethylenebut-2-en-4-olide => 2-Maleylacetate. cis-4-Carboxymethylenebut-2-en-4-olide + H2O <=> 2-Maleylacetate (R03893, EC 3.1.1.45). Catalysed by carboxymethylenebutenolidase: LT988_10840.
* Protoanemonin => cis-Acetylacrylate. Protoanemonin + H2O <=> cis-Acetylacrylate (R05510, EC 3.1.1.45). Catalysed by carboxymethylenebutenolidase: LT988_10840.
* 2,3,5-Trichlorodienelactone => 2,3,5-Trichloromaleylacetate. 2,3,5-Trichlorodienelactone + H2O <=> 2,3,5-Trichloromaleylacetate (R09136, EC 3.1.1.45). Catalysed by carboxymethylenebutenolidase: LT988_10840.

This pathway is Chlorocyclohexane and chlorobenzene degradation - Thiocapsa bogorovii.
KEGG pathway tbog00361
Class: Metabolism > Xenobiotics biodegradation and metabolism
